Organism: Geodermatophilus tzadiensis. Proteins placed by automatic annotation (unreviewed entries).

Sub-pathway: 1,4-dihydroxy-2-naphthoate from chorismate
Step 2 of 7: 2-succinyl-5-enolpyruvyl-6-hydroxy-3-cyclohexene-1-carboxylic-acid synthase (EC 2.2.1.9). Genes: menD (LY71_101477, A0A2T0U2F1)
  isochorismate + 2-oxoglutarate + H(+) = 5-enolpyruvoyl-6-hydroxy-2-succinyl-cyclohex-3-ene-1-carboxylate + CO2 [RHEA:25593]
Step 4 of 7: o-succinylbenzoate synthase (EC 4.2.1.113). Genes: menC (LY71_101478, A0A2T0U2F8)
  (1R,6R)-6-hydroxy-2-succinyl-cyclohexa-2,4-diene-1-carboxylate = 2-succinylbenzoate + H2O [RHEA:10196]
Step 6 of 7: 1,4-dihydroxy-2-naphthoyl-CoA synthase (EC 4.1.3.36). Genes: menB (LY71_12538, A0A2T0ST88), menB (LY71_104217, A0A2T0TX27)
  2-succinylbenzoyl-CoA + H(+) = 1,4-dihydroxy-2-naphthoyl-CoA + H2O [RHEA:26562]

Pathway: 1,4-dihydroxy-2-naphthoate biosynthesis (quinol/quinone metabolism) in Geodermatophilus tzadiensis.
